Betaine biosynthesis via choline pathway in Aspergillus calidoustus

Class: Amine and polyamine biosynthesis. Proteins placed by automatic annotation (unreviewed entries).

Sub-pathway: betaine aldehyde from choline (monooxygenase route)
Step 1 of 1: choline monooxygenase (EC 1.14.15.7). Genes: ASPCAL05312 (A0A0U4Z3F0), ASPCAL10876 (A0A0U5CDA8), ASPCAL01295 (A0A0U5GLV6)
  choline + 2 reduced [2Fe-2S]-[ferredoxin] + O2 + 2 H(+) = betaine aldehyde hydrate + 2 oxidized [2Fe-2S]-[ferredoxin] + H2O [RHEA:17769]
